N-acetylneuraminate degradation in Amycolatopsis jiangsuensis

Class: Amino-sugar metabolism. Proteins placed by automatic annotation (unreviewed entries).

Sub-pathway: D-fructose 6-phosphate from N-acetylneuraminate
Step 3 of 5: N-acylglucosamine-6-phosphate 2-epimerase (EC 5.1.3.9). Genes: BJY18_004302 (A0A840IZV5)
  an N-acyl-D-glucosamine 6-phosphate = an N-acyl-D-mannosamine 6-phosphate [RHEA:23932]
